CMP-3-deoxy-D-manno-octulosonate biosynthesis in Galbibacter orientalis DSM 19592

Class: Nucleotide-sugar biosynthesis. Proteins placed by automatic annotation (unreviewed entries).

Sub-pathway: CMP-3-deoxy-D-manno-octulosonate from 3-deoxy-D-manno-octulosonate and CTP
Step 1 of 1: 3-deoxy-manno-octulosonate cytidylyltransferase (EC 2.7.7.38). Genes: kdsB (JoomaDRAFT_0113, I3C0N0)
  3-deoxy-alpha-D-manno-oct-2-ulosonate + CTP = CMP-3-deoxy-beta-D-manno-octulosonate + diphosphate [RHEA:23448]
